Tetrahydrofolate interconversion in Nostocoides australiense Ben110

Class: One-carbon metabolism. Proteins placed by automatic annotation (unreviewed entries).

Member: glycine hydroxymethyltransferase (EC 2.1.2.1). Genes: glyA (BN11_1600013, W6JT07)
  (6R)-5,10-methylene-5,6,7,8-tetrahydrofolate + glycine + H2O = (6S)-5,6,7,8-tetrahydrofolate + L-serine [RHEA:15481]
Member: methylenetetrahydrofolate reductase (NADH) (EC 1.5.1.54); methylenetetrahydrofolate reductase [NAD(P)H] (EC 1.5.1.20). Genes: metF (BN11_2530006, W6JXD2)
  (6S)-5-methyl-5,6,7,8-tetrahydrofolate + NAD(+) = (6R)-5,10-methylene-5,6,7,8-tetrahydrofolate + NADH + H(+) [RHEA:19821]
Member: formate--tetrahydrofolate ligase (EC 6.3.4.3). Genes: fhs (BN11_650016, W6K0A9)
  (6S)-5,6,7,8-tetrahydrofolate + formate + ATP = (6R)-10-formyltetrahydrofolate + ADP + phosphate [RHEA:20221]
Member: methylenetetrahydrofolate dehydrogenase (NADP(+)) (EC 1.5.1.5); methenyltetrahydrofolate cyclohydrolase (EC 3.5.4.9). Genes: folD (BN11_3750002, W6JY54)
  (6R)-5,10-methylene-5,6,7,8-tetrahydrofolate + NADP(+) = (6R)-5,10-methenyltetrahydrofolate + NADPH [RHEA:22812]
  (6R)-5,10-methenyltetrahydrofolate + H2O = (6R)-10-formyltetrahydrofolate + H(+) [RHEA:23700]
